Organism: Streptomyces phyllanthi. Proteins placed by automatic annotation (unreviewed entries).

Member: glutamate--cysteine ligase (EC 6.3.2.2). Genes: egtA (FNH04_05220, A0A5N8VVP5)
  L-cysteine + L-glutamate + ATP = gamma-L-glutamyl-L-cysteine + ADP + phosphate + H(+) [RHEA:13285]
Member: L-histidine N(alpha)-methyltransferase (EC 2.1.1.44). Genes: egtD (FNH04_05205, A0A5N8VZ65)
  L-histidine + 3 S-adenosyl-L-methionine = hercynine + 3 S-adenosyl-L-homocysteine + 3 H(+) [RHEA:38471]
Member: gamma-glutamyl hercynylcysteine S-oxide synthase (EC 1.14.99.50). Genes: egtB (FNH04_05215, A0A5N8VVP9)
  gamma-L-glutamyl-L-cysteine + hercynine + O2 = gamma-L-glutamyl-hercynylcysteine S-oxide + H2O [RHEA:42672]
Member: gamma-glutamyl hercynylcysteine S-oxide hydrolase (EC 3.5.1.118). Genes: egtC (FNH04_05210, A0A5N8VWH6)
  gamma-L-glutamyl-hercynylcysteine S-oxide + H2O = S-(hercyn-2-yl)-L-cysteine S-oxide + L-glutamate [RHEA:42684]

Pathway: ergothioneine biosynthesis (amino-acid biosynthesis) in Streptomyces phyllanthi.
